Clusters of the STRING functional association network
Organism: Selaginella moellendorffii

Mixed, incl. Dynein complex, and Cilium: D8QMJ6_SELML, D8QPX3_SELML, D8QQZ6_SELML, D8QT56_SELML, D8QTK5_SELML, IAD3-1, FAP253, RSP9, FAP4-1, D8QYX5_SELML, D8R7N5_SELML, D8R7Y6_SELML, FAP198, RSP3, IAD5, D8REB2_SELML, FAP59, D8REB7_SELML, D8REK2_SELML, D8RFK1_SELML, D8RFT0_SELML, D8RHU3_SELML, D8RHU6_SELML, D8RI42_SELML, NIA1-1, D8RKR4_SELML, D8RNJ7_SELML, D8RSP1_SELML, D8S5S1_SELML, D8S667_SELML, D8S720_SELML, D8S7S3_SELML, RSP6, RSP4, D8SDR1_SELML, D8SEJ3_SELML, D8SGV0_SELML, D8SIA4_SELML, D8SML5_SELML, D8SMT7_SELML, D8SP35_SELML, D8SP83_SELML, IDA4, D8SSR2_SELML, D8STS7_SELML, D8SU59_SELML, D8SXT3_SELML, D8SYU3_SELML, FAP73, DHC6, D8T231_SELML, D8T392_SELML, FAP184, D8T3G0_SELML, D8T442_SELML, D8T4D7_SELML, D8T698_SELML, D8T7S0_SELML, IAD3b, D8TFA6_SELML
Mixed, incl. Cilium, and Growth arrest-specific protein 8: D8QMJ6_SELML, D8QPX3_SELML, D8QQZ6_SELML, IAD3-1, FAP253, RSP9, FAP4-1, D8QYX5_SELML, D8R7N5_SELML, D8R7Y6_SELML, FAP198, RSP3, IAD5, D8REB2_SELML, FAP59, D8REB7_SELML, D8REK2_SELML, D8RFK1_SELML, D8RHU3_SELML, D8RHU6_SELML, D8RI42_SELML, NIA1-1, D8RKR4_SELML, D8RNJ7_SELML, D8RSP1_SELML, D8S667_SELML, D8S720_SELML, D8S7S3_SELML, RSP6, RSP4, D8SDR1_SELML, D8SEJ3_SELML, D8SGV0_SELML, D8SIA4_SELML, D8SML5_SELML, D8SP35_SELML, IDA4, D8SSR2_SELML, D8STS7_SELML, D8SU59_SELML, D8SXT3_SELML, D8SYU3_SELML, FAP73, DHC6, D8T231_SELML, D8T392_SELML, FAP184, D8T442_SELML, D8T4D7_SELML, D8T698_SELML, IAD3b, D8TFA6_SELML
Mixed, incl. Growth arrest-specific protein 8, and Domain of unknown function DUF4201: D8QMJ6_SELML, D8QPX3_SELML, IAD3-1, FAP253, FAP4-1, D8QYX5_SELML, D8R7N5_SELML, IAD5, FAP59, D8REK2_SELML, D8RFK1_SELML, D8RHU6_SELML, D8RI42_SELML, D8RNJ7_SELML, D8S667_SELML, D8S720_SELML, D8S7S3_SELML, D8SDR1_SELML, D8SIA4_SELML, D8SP35_SELML, IDA4, D8SSR2_SELML, D8STS7_SELML, D8SU59_SELML, D8SXT3_SELML, D8SYU3_SELML, FAP73, DHC6, D8T231_SELML, D8T392_SELML, FAP184, D8T442_SELML, IAD3b
Mixed, incl. Growth arrest-specific protein 8, and AAA domain (dynein-related subfamily): D8QMJ6_SELML, D8QPX3_SELML, FAP253, FAP4-1, D8QYX5_SELML, D8R7N5_SELML, IAD5, FAP59, D8REK2_SELML, D8RFK1_SELML, D8RI42_SELML, D8RNJ7_SELML, D8S667_SELML, D8S7S3_SELML, D8SDR1_SELML, D8SP35_SELML, IDA4, D8STS7_SELML, D8SU59_SELML, D8SXT3_SELML, D8SYU3_SELML, FAP73, DHC6, D8T231_SELML, FAP184, D8T442_SELML, IAD3b
Mixed, incl. Growth arrest-specific protein 8, and Sperm tail: D8QMJ6_SELML, FAP253, D8QYX5_SELML, D8R7N5_SELML, IAD5, FAP59, D8RFK1_SELML, D8RI42_SELML, D8RNJ7_SELML, D8S7S3_SELML, D8SDR1_SELML, D8SP35_SELML, IDA4, D8STS7_SELML, D8SU59_SELML, D8SXT3_SELML, D8SYU3_SELML, FAP73, DHC6, D8T231_SELML, FAP184, D8T442_SELML
Mixed, incl. Growth arrest-specific protein 8, and Sperm tail: FAP253, D8QYX5_SELML, D8R7N5_SELML, IAD5, FAP59, D8RFK1_SELML, D8RNJ7_SELML, D8S7S3_SELML, D8SDR1_SELML, IDA4, D8STS7_SELML, D8SU59_SELML, D8SYU3_SELML, D8T231_SELML, FAP184, D8T442_SELML
Mixed, incl. Growth arrest-specific protein 8, and Filopodium: FAP253, D8QYX5_SELML, IAD5, FAP59, D8RNJ7_SELML, D8S7S3_SELML, D8SDR1_SELML, IDA4, D8SU59_SELML, D8T231_SELML
Mixed, incl. Filopodium, and IQ and ubiquitin-like domain-containing protein: FAP253, D8QYX5_SELML, FAP59, D8S7S3_SELML, D8T231_SELML
glutamyl-tRNA(Gln) amidotransferase complex, and Asparagine-tRNA ligase: D8QPX1_SELML, GATA, D8RG18_SELML, GATB, D8RQT0_SELML, D8S013_SELML, D8S5M5_SELML, GATB-2, D8SPH2_SELML, GATA-2
Mixed, incl. Domain of unknown function DUF4200, and AAA domain (dynein-related subfamily): D8QMJ6_SELML, D8RI42_SELML, D8SP35_SELML, D8SXT3_SELML, FAP73, DHC6
glutamyl-tRNA(Gln) amidotransferase complex: GATA, GATB, D8RQT0_SELML, GATB-2, GATA-2
Mixed, incl. Radial spokehead-like protein, and Radial spoke 3: D8QQZ6_SELML, RSP9, D8R7Y6_SELML, RSP3, D8REB7_SELML, NIA1-1, D8RSP1_SELML, RSP6, RSP4, D8SEJ3_SELML, D8SGV0_SELML, D8SML5_SELML, D8TFA6_SELML
Mixed, incl. Radial spoke protein 14, and IQ and ubiquitin-like domain-containing protein: RSP9, D8REB7_SELML, NIA1-1, D8SEJ3_SELML, D8TFA6_SELML
Mixed, incl. RING finger protein 32, and Regulation of mitochondrial fission: D8R3L5_SELML, D8REA0_SELML, D8RTD6_SELML, FAP234, D8T4Q0_SELML
Mixed, incl. Hydrocephalus-inducing-like, and WUSCHEL-related homeobox 8/9-like: D8RZQ0_SELML, WOX5-2, D8STP2_SELML, D8STP3_SELML, D8SUV2_SELML
Mixed, incl. IC97/Casc1, N-terminal, and Radial spoke protein 14: D8SE64_SELML, D8T3H2_SELML, D8T3N8_SELML, D8TA76_SELML, D8TDN3_SELML, D8TFP9_SELML
Mixed, incl. Protein FAM228, and CAMSAP CH domain: D8QXC1_SELML, D8REB1_SELML, D8RHU7_SELML, D8RQH7_SELML, D8RZ07_SELML, D8S3F2_SELML, D8SJW1_SELML, D8SN24_SELML, D8SR40_SELML, D8SU85_SELML, D8SV52_SELML, D8T4R2_SELML, D8TA26_SELML, D8TBJ4_SELML, D8TFE9_SELML, D8TGM7_SELML
Mixed, incl. Abnormal spindle-like microcephaly-assocd, ASPM-SPD-2-Hydin, and Protein FAM228: D8REB1_SELML, D8RHU7_SELML, D8S3F2_SELML, D8SJW1_SELML, D8SU85_SELML, D8SV52_SELML, D8TA26_SELML, D8TBJ4_SELML, D8TFE9_SELML, D8TGM7_SELML
Mixed, incl. Abnormal spindle-like microcephaly-assocd, ASPM-SPD-2-Hydin, and CAMSAP CH domain: D8REB1_SELML, D8SU85_SELML, D8TBJ4_SELML, D8TFE9_SELML, D8TGM7_SELML
Motile cilium, and Dynein regulatory complex subunit 7: FAP50, D8STG0_SELML, D8T5A3_SELML, D8TD10_SELML, D8TFA5_SELML
Mixed, incl. Tubulin-tyrosine ligase family, and Leucine-rich repeat: SELMODRAFT_767, D8QRU4_SELML, D8QTF8_SELML, SELMODRAFT_783, D8REA7_SELML, D8RZ55_SELML, D8SBC8_SELML, D8SW05_SELML, D8T1H6_SELML, D8T2F2_SELML, D8TDK0_SELML
Tubulin-tyrosine ligase family, and peptide-lysine-N-acetyltransferase activity: SELMODRAFT_783, D8REA7_SELML, D8RZ55_SELML, D8SBC8_SELML, D8SW05_SELML, D8TDK0_SELML
Mixed, incl. Cilia- and flagella-associated protein 61, and Axon: SSNA1, D8R3G0_SELML, FAP155, FAP61, D8SI49_SELML, D8T3K3_SELML, D8T8J0_SELML
Mixed, incl. Regulation of reactive oxygen species biosynthetic process, and Plant myosin class VIII, motor domain: PUB26-2, D8RMI8_SELML, PUB26-1, D8RWM0_SELML, D8SJW6_SELML, D8SLM1_SELML
Tubulin complex assembly, and ELMO domain: D8QTV7_SELML, D8RJS0_SELML, ARL3-1, ARL2-1, D8RRJ1_SELML, D8RTF5_SELML, D8RW86_SELML, D8RXE9_SELML, D8RYX2_SELML, D8SLU3_SELML, D8SQV6_SELML, D8SU65_SELML, D8SV25_SELML, ARL2-2, D8SXP1_SELML, D8T3V2_SELML, ARL3-2
Tubulin complex assembly: ARL3-1, ARL2-1, D8RRJ1_SELML, D8RTF5_SELML, D8RW86_SELML, D8RYX2_SELML, D8SQV6_SELML, D8SV25_SELML, ARL2-2, D8SXP1_SELML, ARL3-2
Tubulin complex assembly: ARL2-1, D8RW86_SELML, D8RYX2_SELML, D8SV25_SELML, ARL2-2, D8SXP1_SELML
Mixed, incl. Aurora kinase-like, and Dullard phosphatase domain, eukaryotic: D8RSW8_SELML, D8S7C3_SELML, D8SNE4_SELML, D8SZ53_SELML, D8T3V9_SELML
Intraciliary transport particle, and Glucose-methanol-choline oxidoreductase, N-terminal: D8QPE5_SELML, IFT172a, D8QVV1_SELML, D8QVV2_SELML, D8QWB9_SELML, D8QXG3_SELML, D8R077_SELML, D8R5Q6_SELML, D8R6J5_SELML, D8RA45_SELML, FAP9-1, D8RD51_SELML, D8RFJ4_SELML, D8RG04_SELML, D8RGC2_SELML, FAP2-2, IFT52, D8RLB3_SELML, D8RLZ5_SELML, D8RLZ6_SELML, D8RNG9_SELML, IFT57, D8RR25_SELML, D8RWZ8_SELML, FAP9-2, FAP80, D8S2Q2_SELML, D8S4A8_SELML, D8S4F1_SELML, D8S8X7_SELML, D8SA47_SELML, D8SE20_SELML, IFT140, D8SFX9_SELML, FAP66, D8SIR3_SELML, D8SJV3_SELML, D8SKX7_SELML, D8SSG2_SELML, D8STM2_SELML, D8STM3_SELML, D8STM5_SELML, D8STM6_SELML, D8STM9_SELML, D8SZJ0_SELML, D8SZQ5_SELML, D8T543_SELML, D8T5X4_SELML, D8T6D1_SELML, D8T7P2_SELML, D8T8L2_SELML, D8T911_SELML, D8TD01_SELML, D8TEM6_SELML, D8TET4_SELML, D8TFA1_SELML, D8TFL5_SELML, D8TFL7_SELML
Intraciliary transport particle, and Glucose-methanol-choline oxidoreductase, N-terminal: D8QPE5_SELML, IFT172a, D8QVV1_SELML, D8QVV2_SELML, D8QWB9_SELML, D8R5Q6_SELML, D8R6J5_SELML, D8RA45_SELML, FAP9-1, D8RD51_SELML, D8RFJ4_SELML, D8RGC2_SELML, FAP2-2, IFT52, D8RLB3_SELML, D8RLZ5_SELML, D8RLZ6_SELML, D8RNG9_SELML, IFT57, D8RR25_SELML, D8RWZ8_SELML, FAP9-2, FAP80, D8S2Q2_SELML, D8S4F1_SELML, D8S8X7_SELML, D8SA47_SELML, D8SE20_SELML, IFT140, D8SFX9_SELML, FAP66, D8SIR3_SELML, D8SJV3_SELML, D8SKX7_SELML, D8SSG2_SELML, D8STM2_SELML, D8STM3_SELML, D8STM5_SELML, D8STM6_SELML, D8STM9_SELML, D8SZJ0_SELML, D8SZQ5_SELML, D8T543_SELML, D8T5X4_SELML, D8T7P2_SELML, D8T8L2_SELML, D8T911_SELML, D8TD01_SELML, D8TEM6_SELML, D8TET4_SELML, D8TFA1_SELML, D8TFL5_SELML, D8TFL7_SELML
Intraciliary transport particle, and Glucose-methanol-choline oxidoreductase, N-terminal: D8QPE5_SELML, IFT172a, D8QVV1_SELML, D8QVV2_SELML, D8R5Q6_SELML, D8R6J5_SELML, D8RA45_SELML, FAP9-1, D8RD51_SELML, D8RFJ4_SELML, D8RGC2_SELML, FAP2-2, IFT52, D8RLB3_SELML, D8RLZ5_SELML, D8RLZ6_SELML, D8RNG9_SELML, IFT57, FAP9-2, FAP80, D8S2Q2_SELML, D8S4F1_SELML, D8SA47_SELML, D8SE20_SELML, IFT140, FAP66, D8SIR3_SELML, D8SJV3_SELML, D8SKX7_SELML, D8SSG2_SELML, D8STM2_SELML, D8STM3_SELML, D8STM5_SELML, D8STM6_SELML, D8STM9_SELML, D8SZJ0_SELML, D8SZQ5_SELML, D8T543_SELML, D8T5X4_SELML, D8T7P2_SELML, D8T8L2_SELML, D8T911_SELML, D8TD01_SELML, D8TEM6_SELML, D8TET4_SELML, D8TFA1_SELML, D8TFL5_SELML, D8TFL7_SELML
Mixed, incl. Post-translational protein targeting to membrane, translocation, and Oligosaccharyltransferase complex: D8QQJ1_SELML, D8QQT5_SELML, D8QT68_SELML, D8QU56_SELML, D8QVT1_SELML, D8QVT8_SELML, D8QXI0_SELML, D8R055_SELML, D8R0I1_SELML, D8R2F1_SELML, D8R3B5_SELML, D8R8D8_SELML, D8RB01_SELML, D8RBE0_SELML, D8RC92_SELML, D8RE52_SELML, D8REE3_SELML, D8RHE6_SELML, D8RHY4_SELML, D8RRD8_SELML, D8RRP3_SELML, D8RRP8_SELML, D8RVM0_SELML, D8RXK2_SELML, D8S2C0_SELML, MAP4K4, D8S6E9_SELML, STT3B, D8S8W7_SELML, D8S9N9_SELML, D8S9P8_SELML, D8SA61_SELML, D8SA73_SELML, D8SE02_SELML, D8SI03_SELML, D8SIR9_SELML, STT3A, D8SKD0_SELML, D8SSG6_SELML, D8SUE7_SELML, D8SWB1_SELML, D8SY97_SELML, D8T0E6_SELML, D8T1R2_SELML, D8T341_SELML, D8T8I8_SELML, D8T8K0_SELML, D8TCI8_SELML, D8TEG7_SELML
Intraciliary transport particle: IFT172a, D8QVV1_SELML, D8QVV2_SELML, D8R6J5_SELML, D8RA45_SELML, FAP9-1, D8RD51_SELML, D8RFJ4_SELML, D8RGC2_SELML, FAP2-2, IFT52, D8RLB3_SELML, D8RLZ5_SELML, D8RLZ6_SELML, D8RNG9_SELML, IFT57, FAP9-2, FAP80, D8S2Q2_SELML, D8S4F1_SELML, D8SA47_SELML, IFT140, FAP66, D8SJV3_SELML, D8SKX7_SELML, D8SSG2_SELML, D8STM2_SELML, D8STM3_SELML, D8STM5_SELML, D8STM6_SELML, D8STM9_SELML, D8SZJ0_SELML, D8T543_SELML, D8T5X4_SELML, D8T7P2_SELML, D8T911_SELML, D8TD01_SELML, D8TEM6_SELML, D8TET4_SELML, D8TFA1_SELML, D8TFL5_SELML, D8TFL7_SELML
Intraciliary transport particle: IFT172a, D8QVV1_SELML, D8QVV2_SELML, D8R6J5_SELML, D8RA45_SELML, D8RFJ4_SELML, D8RGC2_SELML, FAP2-2, IFT52, D8RLB3_SELML, D8RLZ5_SELML, D8RLZ6_SELML, D8RNG9_SELML, IFT57, FAP9-2, FAP80, D8S2Q2_SELML, D8S4F1_SELML, D8SA47_SELML, IFT140, FAP66, D8SJV3_SELML, D8SKX7_SELML, D8SSG2_SELML, D8STM2_SELML, D8STM3_SELML, D8STM5_SELML, D8SZJ0_SELML, D8T543_SELML, D8T7P2_SELML, D8T911_SELML, D8TD01_SELML, D8TEM6_SELML, D8TET4_SELML, D8TFA1_SELML, D8TFL5_SELML, D8TFL7_SELML
Post-translational protein targeting to membrane, translocation, and Oligosaccharyltransferase complex: D8QQJ1_SELML, D8QT68_SELML, D8QU56_SELML, D8QVT1_SELML, D8QVT8_SELML, D8QXI0_SELML, D8R055_SELML, D8R2F1_SELML, D8R3B5_SELML, D8R8D8_SELML, D8RB01_SELML, D8RC92_SELML, D8RE52_SELML, D8REE3_SELML, D8RHE6_SELML, D8RHY4_SELML, D8RRD8_SELML, MAP4K4, D8S6E9_SELML, STT3B, D8S9N9_SELML, D8S9P8_SELML, D8SA61_SELML, D8SA73_SELML, D8SE02_SELML, D8SI03_SELML, D8SIR9_SELML, STT3A, D8SKD0_SELML, D8SUE7_SELML, D8SWB1_SELML, D8SY97_SELML, D8T0E6_SELML, D8T341_SELML, D8T8I8_SELML, D8T8K0_SELML, D8TCI8_SELML, D8TEG7_SELML
Intraciliary transport particle: IFT172a, D8R6J5_SELML, D8RA45_SELML, D8RFJ4_SELML, D8RGC2_SELML, FAP2-2, IFT52, D8RLB3_SELML, D8RLZ5_SELML, D8RLZ6_SELML, D8RNG9_SELML, IFT57, FAP80, D8S2Q2_SELML, D8S4F1_SELML, D8SA47_SELML, IFT140, FAP66, D8SJV3_SELML, D8SKX7_SELML, D8SSG2_SELML, D8STM2_SELML, D8STM5_SELML, D8SZJ0_SELML, D8T7P2_SELML, D8T911_SELML, D8TD01_SELML, D8TEM6_SELML, D8TET4_SELML, D8TFA1_SELML, D8TFL5_SELML, D8TFL7_SELML
Intraciliary transport particle B: IFT172a, D8R6J5_SELML, D8RA45_SELML, D8RFJ4_SELML, IFT52, D8RLB3_SELML, D8RLZ5_SELML, D8RLZ6_SELML, D8RNG9_SELML, IFT57, D8S2Q2_SELML, D8S4F1_SELML, D8SA47_SELML, D8SKX7_SELML, D8SSG2_SELML, D8STM2_SELML, D8SZJ0_SELML, D8T7P2_SELML, D8T911_SELML, D8TD01_SELML, D8TET4_SELML, D8TFL5_SELML, D8TFL7_SELML
Intraciliary transport particle B: IFT172a, D8R6J5_SELML, D8RA45_SELML, D8RFJ4_SELML, IFT52, D8RLB3_SELML, D8RLZ5_SELML, D8RNG9_SELML, IFT57, D8S2Q2_SELML, D8S4F1_SELML, D8SKX7_SELML, D8SSG2_SELML, D8SZJ0_SELML, D8T7P2_SELML, D8T911_SELML, D8TD01_SELML, D8TET4_SELML
Mixed, incl. Appendage development, and 9+2 motile cilium: D8R6J5_SELML, IFT57, D8S2Q2_SELML, D8SKX7_SELML, D8T7P2_SELML, D8TET4_SELML
Mixed, incl. Ciliary base, and Biomineralization: IFT172a, D8RFJ4_SELML, IFT52, D8RLB3_SELML, D8S4F1_SELML, D8SZJ0_SELML, D8T911_SELML
